L-proline biosynthesis in Aeromonas hydrophila subsp. hydrophila ATCC 7966

Class: Amino-acid biosynthesis. Proteins placed by automatic annotation (unreviewed entries).

Sub-pathway: L-glutamate 5-semialdehyde from L-glutamate
Step 1 of 2: glutamate 5-kinase (EC 2.7.2.11). Genes: proB (AHA_3421, A0KNQ9)
  L-glutamate + ATP = L-glutamyl 5-phosphate + ADP [RHEA:14877]

Sub-pathway: L-proline from L-glutamate 5-semialdehyde
Step 1 of 1: pyrroline-5-carboxylate reductase (EC 1.5.1.2). Genes: proC (AHA_3663, A0KPB8)
  L-proline + NAD(+) = (S)-1-pyrroline-5-carboxylate + NADH + 2 H(+) [RHEA:14105]
  L-proline + NADP(+) = (S)-1-pyrroline-5-carboxylate + NADPH + 2 H(+) [RHEA:14109]
